Organism: Pseudidiomarina halophila. Proteins placed by automatic annotation (unreviewed entries).

Member: 3-hydroxyisobutyrate dehydrogenase (EC 1.1.1.31). Genes: mmsB (CWI69_02495, A0A432Y038)
  3-hydroxy-2-methylpropanoate + NAD(+) = 2-methyl-3-oxopropanoate + NADH + H(+) [RHEA:17681]

Pathway: L-valine degradation (amino-acid degradation) in Pseudidiomarina halophila.
